Organism: Palleronia caenipelagi. Proteins placed by automatic annotation (unreviewed entries).

Sub-pathway: L-homocysteine from S-adenosyl-L-homocysteine
Step 1 of 1: adenosylhomocysteinase (EC 3.13.2.1). Genes: ahcY (FEV53_03870, A0A547Q872)
  S-adenosyl-L-homocysteine + H2O = L-homocysteine + adenosine [RHEA:21708]

Pathway: L-homocysteine biosynthesis (amino-acid biosynthesis) in Palleronia caenipelagi.
